Fatty acid biosynthesis in Micromonospora phaseoli

Class: Lipid metabolism. Proteins placed by automatic annotation (unreviewed entries).

Member: beta-ketoacyl-[acyl-carrier-protein] synthase III (EC 2.3.1.180). Genes: fabH (SAMN05443287_10969, A0A1H7CBV1)
  malonyl-[ACP] + acetyl-CoA + H(+) = 3-oxobutanoyl-[ACP] + CO2 + CoA [RHEA:12080]
Member: 3-oxoacyl-[acyl-carrier-protein] reductase (EC 1.1.1.100). Genes: SAMN05443287_104116 (A0A1H6YD52)
  a (3R)-hydroxyacyl-[ACP] + NADP(+) = a 3-oxoacyl-[ACP] + NADPH + H(+) [RHEA:17397]
Member: beta-ketoacyl-[acyl-carrier-protein] synthase I (EC 2.3.1.41); beta-ketoacyl-[acyl-carrier-protein] synthase II (EC 2.3.1.179). Genes: SAMN05443287_10971 (A0A1H7CJN5)
  a fatty acyl-[ACP] + malonyl-[ACP] + H(+) = a 3-oxoacyl-[ACP] + holo-[ACP] + CO2 [RHEA:22836]
  (9Z)-hexadecenoyl-[ACP] + malonyl-[ACP] + H(+) = 3-oxo-(11Z)-octadecenoyl-[ACP] + holo-[ACP] + CO2 [RHEA:55040]
Other members. Genes: SAMN05443287_104426 (A0A1H6Z4A4), acpP (SAMN05443287_10970, A0A1H7CFH9)
